A KEGG organism pathway
Organism: Dendrobates tinctorius (dyeing poison frog) (Eukaryotes > Animals > Amphibians > Anura)
Derived from the reference map by orthology, which does not show that the pathway is active here.

Interactions and regulation (reference wiring, genes placed by orthology)
* Key: -> activation, -| inhibition, => induced expression, =| repressed expression, --- binding, -+- dissociation, ..> indirect effect, -/- lost interaction, ... state change.
* L-Leucine -| SESN2
* SESN2 -| MIOS group (MIOS, SEH1L, WDR24, WDR59, SEC13)
* MIOS group -| DEPDC5/NPRL2/NPRL3
* DEPDC5/NPRL2/NPRL3 -| 141087509 [RRAGA_B]
* 141087509 [RRAGA_B] --- RRAGC/RRAGD
* L-Arginine -| CASTOR1
* CASTOR1 -| MIOS group
* CASTOR1 --- CASTOR2
* SLC7A5 --- SLC3A2
* AMP -> PRKAA2/PRKAA1
* PRKAA2/PRKAA1 -> the complex of TSC1/TSC2 + TBC1D7 (phosphorylation)
* PRKAA2/PRKAA1 -| MTOR (phosphorylation)
* the complex of TSC1/TSC2 + TBC1D7 -| RHEB
* RHEB -> MTOR
* MTOR --- MLST8; TELO2; RPTOR; TTI1
* MTOR -> CLIP1; GRB10; LPIN2/LPIN3/LPIN1; RPS6KB1/RPS6KB2 (phosphorylation)
* MTOR -| ULK1/ULK2 (phosphorylation)
* TELO2 --- TTI1
* RPS6KB1/RPS6KB2 -> EIF4B; RPS6 (phosphorylation)
* the complex of STK11 + STRADA/STRADB + CAB39L/141095331 [CAB39] -> PRKAA2/PRKAA1 (phosphorylation)
* SLC38A9 -> LAMTOR1 group (LAMTOR1, LAMTOR2, LAMTOR3, LAMTOR4)
* LAMTOR1 group -> the complex of 141087509 [RRAGA_B] + RRAGC/RRAGD
* the complex of 141087509 [RRAGA_B] + RRAGC/RRAGD -> MTOR
* ATP6V1A group (ATP6V1A, ATP6V1B1, ATP6V1B2, ATP6V1C2, ATP6V1C1, ATP6V1D, ATP6V1E1, ATP6V1F, ATP6V1G3, ATP6V1G1, ATP6V1H, 141055625 [ATPeV1A], 141051782 [ATPeV1G]) -> LAMTOR1 group
* FNIP1/FNIP2 --- FLCN
* the complex of FLCN + FNIP1/FNIP2 -> the complex of 141087509 [RRAGA_B] + RRAGC/RRAGD
* SKP2 -| 141087509 [RRAGA_B] (ubiquitination)
* RNF152 -| 141087509 [RRAGA_B] (ubiquitination)
* WNT1 group (WNT1, WNT2B, WNT2, WNT4, WNT5B, WNT5A, WNT6, WNT7B, WNT9A, WNT9B, WNT10A, WNT10B, WNT11, WNT16, 141088238 [WNT7], 141059909 [WNT11]) -> the complex of FZD7 group (FZD7, FZD1, FZD2, FZD3, FZD4, FZD5, FZD8, FZD6, FZD10, FZD9) + LRP6/LRP5
* the complex of FZD7 group + LRP6/LRP5 -> DVL2/DVL1/DVL3
* DVL2/DVL1/DVL3 -| GSK3B
* GSK3B -> the complex of TSC1/TSC2 + TBC1D7 (phosphorylation)
* 141051797 [TNF] -> TNFRSF1A
* TNFRSF1A -> IKBKB
* IKBKB -| the complex of TSC1/TSC2 + TBC1D7 (phosphorylation)
* FZD7 group --- LRP6/LRP5
* DDIT4 -> the complex of TSC1/TSC2 + TBC1D7
* DEPTOR -| MTOR
* PTEN -| Phosphatidylinositol-3,4,5-trisphosphate (phosphorylation)
* Phosphatidylinositol-3,4,5-trisphosphate -> PDPK1
* PDPK1 -> AKT2/AKT1 (phosphorylation)
* AKT2/AKT1 -> CHUK
* AKT2/AKT1 -| AKT1S1; the complex of TSC1/TSC2 + TBC1D7 (phosphorylation)
* AKT1S1 -| RPTOR; MTOR
* CHUK -> MTOR (phosphorylation)
* MTOR --- RICTOR
* MTOR -> PRKCB/141094037 [PRKCA]/141085633 [PRKCG]; 141089441 [SGK1] (phosphorylation)
* RICTOR --- MAPKAP1; PRR5L
* IGF1/INS/141052654 [INS] -> IGF1R/INSR
* IGF1R/INSR -> GRB2; IRS1/141073185 [IRS1]
* GRB2 -> SOS1/SOS2
* SOS1/SOS2 -> HRAS group (HRAS, KRAS, NRAS, 141085554 [KRAS])
* HRAS group -> BRAF/RAF1
* BRAF/RAF1 -> MAP2K1 (phosphorylation)
* MAP2K1 -> MAPK1 (phosphorylation)
* MAPK1 -> RPS6KA1/RPS6KA3/RPS6KA6 (phosphorylation)
* MAPK1 -| the complex of TSC1/TSC2 + TBC1D7 (phosphorylation)
* RPS6KA1/RPS6KA3/RPS6KA6 -| the complex of TSC1/TSC2 + TBC1D7 (phosphorylation)
* IRS1/141073185 [IRS1] -> PIK3CA group (PIK3CA, PIK3CB, PIK3CD, PIK3R2, PIK3R3, PIK3R1) (phosphorylation)
* PIK3CA group -> Phosphatidylinositol-3,4,5-trisphosphate
* PIK3CA group -> MTOR (phosphorylation)
* GRB10 -| IGF1R/INSR
* RPS6KB1/RPS6KB2 -| IRS1/141073185 [IRS1] (phosphorylation)

Genes
* WNT2B (141063229): wingless-type MMTV integration site family, member 2 [K00182]
* WNT2 (141087667): wingless-type MMTV integration site family, member 2 [K00182]
* WNT4 (141097955): wingless-type MMTV integration site family, member 4 [K00408]
* WNT5B (141048507): wingless-type MMTV integration site family, member 5 [K00444]
* WNT5A (141088205): wingless-type MMTV integration site family, member 5 [K00444]
* WNT6 (141049215): wingless-type MMTV integration site family, member 6 [K00445]
* WNT7B (141083414): wingless-type MMTV integration site family, member 7 [K00572]
* 141088238: wingless-type MMTV integration site family, member 7 [K00572]
* PIK3CA (141092552): phosphatidylinositol-4,5-bisphosphate 3-kinase catalytic subunit alpha/beta/delta [K00922; EC 2.7.1.153]
* PIK3CB (141095338): phosphatidylinositol-4,5-bisphosphate 3-kinase catalytic subunit alpha/beta/delta [K00922; EC 2.7.1.153]
* PIK3CD (141097657): phosphatidylinositol-4,5-bisphosphate 3-kinase catalytic subunit alpha/beta/delta [K00922; EC 2.7.1.153]
* WNT9A (141073677): wingless-type MMTV integration site family, member 9 [K01064]
* WNT9B (141096112): wingless-type MMTV integration site family, member 9 [K01064]
* PTEN (141051308): phosphatidylinositol-3,4,5-trisphosphate 3-phosphatase and dual-specificity protein phosphatase PTEN [K01110; EC 3.1.3.16, 3.1.3.48, 3.1.3.67]
* WNT10A (141049214): wingless-type MMTV integration site family, member 10 [K01357]
* WNT10B (141076134): wingless-type MMTV integration site family, member 10 [K01357]
* WNT11 (141051599): wingless-type MMTV integration site family, member 11 [K01384]
* 141059909: wingless-type MMTV integration site family, member 11 [K01384]
* WNT16 (141087681): wingless-type MMTV integration site family, member 16 [K01558]
* ATP6V1H (141096904): V-type H+-transporting ATPase subunit H [K02144]
* 141055625: V-type H+-transporting ATPase subunit A [K02145; EC 7.1.2.2]
* ATP6V1A (141091464): V-type H+-transporting ATPase subunit A [K02145; EC 7.1.2.2]
* ATP6V1B1 (141058878): V-type H+-transporting ATPase subunit B [K02147]
* ATP6V1B2 (141060772): V-type H+-transporting ATPase subunit B [K02147]
* ATP6V1C2 (141083798): V-type H+-transporting ATPase subunit C [K02148]
* ATP6V1C1 (141101217): V-type H+-transporting ATPase subunit C [K02148]
* ATP6V1D (141082833): V-type H+-transporting ATPase subunit D [K02149]
* ATP6V1E1 (141048494): V-type H+-transporting ATPase subunit E [K02150]
* ATP6V1F (141092892): V-type H+-transporting ATPase subunit F [K02151]
* 141051782: V-type H+-transporting ATPase subunit G [K02152]
* ATP6V1G3 (141086013): V-type H+-transporting ATPase subunit G [K02152]
* ATP6V1G1 (141101633): V-type H+-transporting ATPase subunit G [K02152]
* FZD2 (141086625): frizzled 2 [K02235]
* FZD3 (141098501): frizzled 3 [K02329]
* DVL2 (141076761): segment polarity protein dishevelled [K02353]
* DVL1 (141097915): segment polarity protein dishevelled [K02353]
* DVL3 (141100652): segment polarity protein dishevelled [K02353]
* FZD4 (141084505): frizzled 4 [K02354]
* FZD5 (141055602): frizzled 5/8 [K02375]
* FZD8 (141095580): frizzled 5/8 [K02375]
* FZD6 (141101219): frizzled 6 [K02376]
* FZD7 (141054256): frizzled 1/7 [K02432]
* FZD1 (141095716): frizzled 1/7 [K02432]
* PIK3R2 (141048937): phosphoinositide-3-kinase regulatory subunit alpha/beta/delta [K02649]
* PIK3R3 (141078203): phosphoinositide-3-kinase regulatory subunit alpha/beta/delta [K02649]
* PIK3R1 (141097154): phosphoinositide-3-kinase regulatory subunit alpha/beta/delta [K02649]
* 141094037: classical protein kinase C alpha type [K02677; EC 2.7.11.13]
* HRAS (141058246): GTPase HRas [K02833]
* FZD10 (141060718): frizzled 9/10 [K02842]
* FZD9 (141080503): frizzled 9/10 [K02842]
* RPS6 (141047579): small subunit ribosomal protein S6e [K02991]
* LRP6 (141048475): low density lipoprotein receptor-related protein 5/6 [K03068]
* LRP5 (141075996): low density lipoprotein receptor-related protein 5/6 [K03068]
* GSK3B (141091421): glycogen synthase kinase 3 beta [K03083; EC 2.7.11.26]
* SOS1 (141063488): son of sevenless [K03099]
* SOS2 (141091931): son of sevenless [K03099]
* 141051797: tumor necrosis factor superfamily, member 2 [K03156]
* TNFRSF1A (141056207): tumor necrosis factor receptor superfamily member 1A [K03158]
* WNT1 (141076116): wingless-type MMTV integration site family, member 1 [K03209]
* EIF4B (141049598): translation initiation factor 4B [K03258]
* EIF4E1B (141048991): translation initiation factor 4E [K03259]
* 141050219: translation initiation factor 4E [K03259]
* EIF4E2 (141100705): translation initiation factor 4E [K03259]
* EIF4E (141100954): translation initiation factor 4E [K03259]
* SKP2 (141048405): F-box and leucine-rich repeat protein 1 (S-phase kinase-associated protein 2) [K03875]
* GRB2 (141099908): growth factor receptor-bound protein 2 [K04364]
* BRAF (141083373): B-Raf proto-oncogene serine/threonine-protein kinase [K04365; EC 2.7.11.1]
* RAF1 (141088261): RAF proto-oncogene serine/threonine-protein kinase [K04366; EC 2.7.11.1]
* MAP2K1 (141084281): mitogen-activated protein kinase kinase 1 [K04368; EC 2.7.12.2]
* LAMTOR3 (141100762): ragulator complex protein LAMTOR3 [K04370]
* MAPK1 (141069501): mitogen-activated protein kinase 1/3 [K04371; EC 2.7.11.24]
* RPS6KA1 (141076353): ribosomal protein S6 kinase alpha-1/2/3/6 [K04373; EC 2.7.11.1]
* RPS6KA3 (141080565): ribosomal protein S6 kinase alpha-1/2/3/6 [K04373; EC 2.7.11.1]
* RPS6KA6 (141101080): ribosomal protein S6 kinase alpha-1/2/3/6 [K04373; EC 2.7.11.1]
* AKT2 (141052093): RAC serine/threonine-protein kinase [K04456; EC 2.7.11.1]
* AKT1 (141085207): RAC serine/threonine-protein kinase [K04456; EC 2.7.11.1]
* CHUK (141095161): inhibitor of nuclear factor kappa-B kinase subunit alpha [K04467; EC 2.7.11.10]
* 141052654: insulin [K04526]
* INS (141088126): insulin [K04526]
* INSR (141051047): insulin receptor [K04527; EC 2.7.10.1]
* RPS6KB1 (141087468): ribosomal protein S6 kinase beta [K04688; EC 2.7.11.1]
* RPS6KB2 (141100057): ribosomal protein S6 kinase beta [K04688; EC 2.7.11.1]
* IGF1R (141084228): insulin-like growth factor 1 receptor [K05087; EC 2.7.10.1]
* IGF1 (141088927): insulin-like growth factor 1 [K05459]
* PDPK1 (141058971): 3-phosphoinositide dependent protein kinase-1 [K06276; EC 2.7.11.1]
* SLC3A2 (141058395): solute carrier family 3, member 2 [K06519]
* PRKAA2 (141048704): 5'-AMP-activated protein kinase, catalytic alpha subunit [K07198; EC 2.7.11.31]
* PRKAA1 (141075558): 5'-AMP-activated protein kinase, catalytic alpha subunit [K07198; EC 2.7.11.31]
* MTOR (141097689): serine/threonine-protein kinase mTOR [K07203; EC 2.7.11.1]
* RPTOR (141058486): regulatory associated protein of mTOR [K07204]
* TSC1 (141059838): tuberous sclerosis 1 [K07206]
* TSC2 (141069085): tuberous sclerosis 2 [K07207]
* RHEB (141095523): Ras homolog enriched in brain [K07208]
* IKBKB (141100396): inhibitor of nuclear factor kappa-B kinase subunit beta [K07209; EC 2.7.11.10]
* STK11 (141050337): serine/threonine-protein kinase 11 [K07298; EC 2.7.11.1]
* KRAS (141048457): GTPase KRas [K07827]
* 141085554: GTPase KRas [K07827]
* NRAS (141099060): GTPase NRas [K07828]
* MLST8 (141069573): target of rapamycin complex subunit LST8 [K08266]
* RICTOR (141075547): rapamycin-insensitive companion of mTOR [K08267]
* ULK2 (141087722): serine/threonine-protein kinase ULK2 [K08269; EC 2.7.11.1]
* DDIT4 (141098210): DNA-damage-inducible transcript 4 [K08270]
* STRADA (141096036): STE20-related kinase adapter protein alpha [K08271]
* CAB39L (141049553): calcium binding protein 39 [K08272]
* 141095331: calcium binding protein 39 [K08272]
* FLCN (141069153): folliculin [K09594]
* CLIP1 (141098339): CAP-Gly domain-containing linker protein 1 [K10421]
* TELO2 (141057052): telomere length regulation protein [K11137]
* 141089441: serum/glucocorticoid-regulated kinase 1 [K13302; EC 2.7.11.1]
* SLC7A5 (141058724): solute carrier family 7 (L-type amino acid transporter), member 5 [K13780]
* SEC13 (141088784): protein transport protein SEC13 [K14004]
* SEH1L (141101171): nucleoporin SEH1 [K14299]
* SLC38A9 (141060439): solute carrier family 38 (sodium-coupled neutral amino acid transporter), member 9 [K14995]
* RNF152 (141052878): E3 ubiquitin-protein ligase RNF152 [K15705; EC 2.3.2.27]
* LPIN2 (141053815): phosphatidate phosphatase LPIN [K15728; EC 3.1.3.4]
* LPIN3 (141059070): phosphatidate phosphatase LPIN [K15728; EC 3.1.3.4]
* LPIN1 (141083806): phosphatidate phosphatase LPIN [K15728; EC 3.1.3.4]
* 141073185: insulin receptor substrate 1 [K16172]
* IRS1 (141092697): insulin receptor substrate 1 [K16172]
* AKT1S1 (141085480): proline-rich AKT1 substrate 1 [K16184]
* 141087509: Ras-related GTP-binding protein A/B [K16185]
* RRAGC (141086276): Ras-related GTP-binding protein C/D [K16186]
* RRAGD (141100862): Ras-related GTP-binding protein C/D [K16186]
* STRADB (141054243): STE20-related kinase adapter protein beta [K17532]
* PRKCB (141069587): classical protein kinase C beta type [K19662; EC 2.7.11.13]
* 141085633: classical protein kinase C gamma type [K19663; EC 2.7.11.13]
* GRB10 (141052649): growth factor receptor-bound protein 10 [K20064]
* SESN2 (141076708): sestrin 2 [K20394]
* TBC1D7 (141101135): TBC1 domain family member 7 [K20396]
* LAMTOR1 (141051518): ragulator complex protein LAMTOR1 [K20397]
* LAMTOR2 (141083002): ragulator complex protein LAMTOR2 [K20398]
* LAMTOR4 (141054349): ragulator complex protein LAMTOR4 [K20399]
* FNIP1 (141085737): folliculin-interacting protein 1 [K20400]
* FNIP2 (141091231): folliculin-interacting protein 2 [K20401]
* DEPTOR (141075052): DEP domain-containing mTOR-interacting protein [K20402]
* TTI1 (141059057): TELO2-interacting protein 1 [K20403]
* DEPDC5 (141096271): SEA/GATOR complex protein SEA1/DEPDC5 [K20404]
* NPRL2 (141077488): nitrogen permease regulator 2 [K20405]
* NPRL3 (141047610): nitrogen permease regulator 3 [K20406]
* MIOS (141095785): SEA/GATOR complex protein SEA4/MIOS [K20407]
* WDR24 (141069194): SEA/GATOR complex protein SEA2/WDR24 [K20408]
* WDR59 (141058756): SEA/GATOR complex protein SEA3/WDR59 [K20409]
* MAPKAP1 (141101594): target of rapamycin complex 2 subunit MAPKAP1/AVO1 [K20410]
* PRR5L (141078873): proline-rich protein 5 [K20411]
* ULK1 (141060703): serine/threonine-protein kinase ULK1 [K21357; EC 2.7.11.1]
* CASTOR1 (141058630): cytosolic arginine sensor for mTORC1 subunit 1 [K23080]
* CASTOR2 (141088726): cytosolic arginine sensor for mTORC1 subunit 2 [K23081]

Name of this pathway: mTOR signaling pathway - Dendrobates tinctorius (dyeing poison frog)
KEGG pathway dtc04150
Class: Environmental Information Processing > Signal transduction

The mammalian (mechanistic) target of rapamycin (mTOR) is a highly conserved serine/threonine protein kinase, which exists in two complexes termed mTOR complex 1 (mTORC1) and 2 (mTORC2). mTORC1 contains mTOR, Raptor, PRAS40, Deptor, mLST8, Tel2 and Tti1. mTORC1 is activated by the presence of growth factors, amino acids, energy status, stress and oxygen levels to regulate several biological processes, including lipid metabolism, autophagy, protein synthesis and ribosome biogenesis. On the other hand, mTORC2, which consists of mTOR, mSin1, Rictor, Protor, Deptor, mLST8, Tel2 and Tti1, responds to growth factors and controls cytoskeletal organization, metabolism and survival.
